Lipoprotein biosynthesis (diacylglyceryl transfer) in Amphibacillus xylanus NBRC 15112

Class: Protein modification. Proteins placed by automatic annotation (unreviewed entries).

Member: phosphatidylglycerol--prolipoprotein diacylglyceryl transferase (EC 2.5.1.145). Genes: lgt (AXY_06850, K0J0Y0)
  L-cysteinyl-[prolipoprotein] + a 1,2-diacyl-sn-glycero-3-phospho-(1'-sn-glycerol) = an S-1,2-diacyl-sn-glyceryl-L-cysteinyl-[prolipoprotein] + sn-glycerol 1-phosphate + H(+) [RHEA:56712]
